Alanine and Aspartate Metabolism in Jeotgalicoccus saudimassiliensis 13MG44 air
Subsystem of EMBL GEMs Jeotgalicoccus saudimassiliensis 13MG44 air, a genome-scale metabolic model of Jeotgalicoccus saudimassiliensis 13MG44 air. It holds 7 reactions and 7 genes.
The model file names no subsystems; reactions are grouped by the subsystem or pathway that their identifiers have in BiGG, VMH, KEGG or MetaCyc, so a group may be only a fragment of its pathway.

- L-Alanine <=> D-Alanine in the cytosol. Alanine racemase (EC 5.1.1.1), encoded by WP_035808906.1 or WP_035810925.1.
- 2-Oxoglutarate + L-Alanine <=> L-Glutamate + Pyruvate in the cytosol. L-alanine transaminase (EC 2.6.1.2), encoded by WP_035809224.1.
- 2-Oxoglutarate + L-Aspartate <=> L-Glutamate + Oxaloacetate in the cytosol. Aspartate transaminase (EC 2.6.1.1), encoded by WP_035808840.1.
- L-Asparagine + H2O => L-Aspartate + Ammonium in the periplasm. L-asparaginase (EC 3.5.1.38), encoded by WP_035807458.1.
- L-Asparagine + H2O => L-Aspartate + Ammonium in the cytosol. L-asparaginase (EC 3.5.1.38), encoded by WP_035807458.1.
- L-Aspartate + ATP + L-Glutamine + H2O => AMP + L-Asparagine + L-Glutamate + H+ + Diphosphate in the cytosol. Asparagine synthase (glutamine-hydrolysing) (EC 6.3.5.4), encoded by WP_035811171.1.
- L-Aspartate => Fumarate + Ammonium in the cytosol. L-aspartase (EC 4.3.1.1), encoded by WP_035810608.1.